One subsystem of AGORA2 Paenibacillus graminis RSA19, a genome-scale metabolic model of Paenibacillus graminis RSA19, version 2.01: 176 reactions and 57 genes (part 1 of 2).
Reactions are grouped by the subsystem they have in other AGORA2 strains.

1. 14-methyl-hexa-decanoyl-ACP[acyl-carrier-protein] transferase, EC 2.3.1.180
   14-methyl-hexa-decanoyl-ACP + CoA <=> acyl carrier protein + fa12coa,Anteiso-C17:0 CoA Anteisoheptadecanoyl-CoA  (cytoplasm)
   Genes: Paenibacillus_graminis_RSA19.RAST.CDS.831 or Paenibacillus_graminis_RSA19.RAST.CDS.372 or Paenibacillus_graminis_RSA19.RAST.CDS.6461 or Paenibacillus_graminis_RSA19.RAST.CDS.4926 or Paenibacillus_graminis_RSA19.RAST.CDS.2469 or Paenibacillus_graminis_RSA19.RAST.CDS.1661 or Paenibacillus_graminis_RSA19.RAST.CDS.3673 or Paenibacillus_graminis_RSA19.RAST.CDS.316 or Paenibacillus_graminis_RSA19.RAST.CDS.6459 or Paenibacillus_graminis_RSA19.RAST.CDS.1477 or Paenibacillus_graminis_RSA19.RAST.CDS.4918 or Paenibacillus_graminis_RSA19.RAST.CDS.2471 or Paenibacillus_graminis_RSA19.RAST.CDS.6460 or Paenibacillus_graminis_RSA19.RAST.CDS.4924 or Paenibacillus_graminis_RSA19.RAST.CDS.4916 or Paenibacillus_graminis_RSA19.RAST.CDS.3197 or Paenibacillus_graminis_RSA19.RAST.CDS.2464 or Paenibacillus_graminis_RSA19.RAST.CDS.2656 or Paenibacillus_graminis_RSA19.RAST.CDS.1662 or Paenibacillus_graminis_RSA19.RAST.CDS.6458 or Paenibacillus_graminis_RSA19.RAST.CDS.2467 or Paenibacillus_graminis_RSA19.RAST.CDS.5526 or Paenibacillus_graminis_RSA19.RAST.CDS.4927 or Paenibacillus_graminis_RSA19.RAST.CDS.832 or Paenibacillus_graminis_RSA19.RAST.CDS.1476 or Paenibacillus_graminis_RSA19.RAST.CDS.3196

2. 2-methylbutanoyl-CoA[acyl-carrier-protein] transferase, EC 2.3.1.180
   2-methylbutanoyl-CoA(4-) + acyl carrier protein <=> 2-methylbutanoyl-ACP,2-methylbutyryl-ACP + CoA  (cytoplasm)
   Genes: Paenibacillus_graminis_RSA19.RAST.CDS.2464 or Paenibacillus_graminis_RSA19.RAST.CDS.6460 or Paenibacillus_graminis_RSA19.RAST.CDS.2471 or Paenibacillus_graminis_RSA19.RAST.CDS.4916 or Paenibacillus_graminis_RSA19.RAST.CDS.3197 or Paenibacillus_graminis_RSA19.RAST.CDS.4924 or Paenibacillus_graminis_RSA19.RAST.CDS.3196 or Paenibacillus_graminis_RSA19.RAST.CDS.1662 or Paenibacillus_graminis_RSA19.RAST.CDS.6458 or Paenibacillus_graminis_RSA19.RAST.CDS.2467 or Paenibacillus_graminis_RSA19.RAST.CDS.2656 or Paenibacillus_graminis_RSA19.RAST.CDS.1476 or Paenibacillus_graminis_RSA19.RAST.CDS.4927 or Paenibacillus_graminis_RSA19.RAST.CDS.5526 or Paenibacillus_graminis_RSA19.RAST.CDS.832 or Paenibacillus_graminis_RSA19.RAST.CDS.1661 or Paenibacillus_graminis_RSA19.RAST.CDS.4926 or Paenibacillus_graminis_RSA19.RAST.CDS.2469 or Paenibacillus_graminis_RSA19.RAST.CDS.831 or Paenibacillus_graminis_RSA19.RAST.CDS.372 or Paenibacillus_graminis_RSA19.RAST.CDS.6461 or Paenibacillus_graminis_RSA19.RAST.CDS.6459 or Paenibacillus_graminis_RSA19.RAST.CDS.316 or Paenibacillus_graminis_RSA19.RAST.CDS.1477 or Paenibacillus_graminis_RSA19.RAST.CDS.4918 or Paenibacillus_graminis_RSA19.RAST.CDS.3673

3. 12-methyl-tetra-decanoyl-ACP[acyl-carrier-protein] transferase, EC 2.3.1.180
   12-methyl-tetra-decanoyl-ACP + CoA <=> acyl carrier protein + fa4coa,Anteiso-C15:0 CoA Anteisopentadecanoyl-CoA  (cytoplasm)
   Genes: Paenibacillus_graminis_RSA19.RAST.CDS.4927 or Paenibacillus_graminis_RSA19.RAST.CDS.5526 or Paenibacillus_graminis_RSA19.RAST.CDS.832 or Paenibacillus_graminis_RSA19.RAST.CDS.1476 or Paenibacillus_graminis_RSA19.RAST.CDS.2656 or Paenibacillus_graminis_RSA19.RAST.CDS.6458 or Paenibacillus_graminis_RSA19.RAST.CDS.2467 or Paenibacillus_graminis_RSA19.RAST.CDS.1662 or Paenibacillus_graminis_RSA19.RAST.CDS.3196 or Paenibacillus_graminis_RSA19.RAST.CDS.4924 or Paenibacillus_graminis_RSA19.RAST.CDS.3197 or Paenibacillus_graminis_RSA19.RAST.CDS.4916 or Paenibacillus_graminis_RSA19.RAST.CDS.2471 or Paenibacillus_graminis_RSA19.RAST.CDS.6460 or Paenibacillus_graminis_RSA19.RAST.CDS.2464 or Paenibacillus_graminis_RSA19.RAST.CDS.3673 or Paenibacillus_graminis_RSA19.RAST.CDS.1477 or Paenibacillus_graminis_RSA19.RAST.CDS.4918 or Paenibacillus_graminis_RSA19.RAST.CDS.316 or Paenibacillus_graminis_RSA19.RAST.CDS.6459 or Paenibacillus_graminis_RSA19.RAST.CDS.372 or Paenibacillus_graminis_RSA19.RAST.CDS.6461 or Paenibacillus_graminis_RSA19.RAST.CDS.831 or Paenibacillus_graminis_RSA19.RAST.CDS.2469 or Paenibacillus_graminis_RSA19.RAST.CDS.4926 or Paenibacillus_graminis_RSA19.RAST.CDS.1661

4. 2-methylpropionyl-CoA[acyl-carrier-protein] transferase, EC 2.3.1.180
   acyl carrier protein + isobutyryl-CoA(4-) <=> 2-methylpropionyl-ACP,isobutyryl-ACP + CoA  (cytoplasm)
   Genes: Paenibacillus_graminis_RSA19.RAST.CDS.6459 or Paenibacillus_graminis_RSA19.RAST.CDS.316 or Paenibacillus_graminis_RSA19.RAST.CDS.1477 or Paenibacillus_graminis_RSA19.RAST.CDS.4918 or Paenibacillus_graminis_RSA19.RAST.CDS.3673 or Paenibacillus_graminis_RSA19.RAST.CDS.1661 or Paenibacillus_graminis_RSA19.RAST.CDS.4926 or Paenibacillus_graminis_RSA19.RAST.CDS.2469 or Paenibacillus_graminis_RSA19.RAST.CDS.831 or Paenibacillus_graminis_RSA19.RAST.CDS.372 or Paenibacillus_graminis_RSA19.RAST.CDS.6461 or Paenibacillus_graminis_RSA19.RAST.CDS.3196 or Paenibacillus_graminis_RSA19.RAST.CDS.2467 or Paenibacillus_graminis_RSA19.RAST.CDS.6458 or Paenibacillus_graminis_RSA19.RAST.CDS.1662 or Paenibacillus_graminis_RSA19.RAST.CDS.2656 or Paenibacillus_graminis_RSA19.RAST.CDS.1476 or Paenibacillus_graminis_RSA19.RAST.CDS.5526 or Paenibacillus_graminis_RSA19.RAST.CDS.4927 or Paenibacillus_graminis_RSA19.RAST.CDS.832 or Paenibacillus_graminis_RSA19.RAST.CDS.2464 or Paenibacillus_graminis_RSA19.RAST.CDS.6460 or Paenibacillus_graminis_RSA19.RAST.CDS.2471 or Paenibacillus_graminis_RSA19.RAST.CDS.4916 or Paenibacillus_graminis_RSA19.RAST.CDS.3197 or Paenibacillus_graminis_RSA19.RAST.CDS.4924

5. 14-methyl-pentadecanoyl-ACP[acyl-carrier-protein] transferase, EC 2.3.1.180
   14-methyl-pentadecanoyl-ACP + CoA <=> acyl carrier protein + fa6coa,Iso-C16:0 CoA Isohexadecanoyl-CoA  (cytoplasm)
   Genes: Paenibacillus_graminis_RSA19.RAST.CDS.1476 or Paenibacillus_graminis_RSA19.RAST.CDS.5526 or Paenibacillus_graminis_RSA19.RAST.CDS.4927 or Paenibacillus_graminis_RSA19.RAST.CDS.832 or Paenibacillus_graminis_RSA19.RAST.CDS.6458 or Paenibacillus_graminis_RSA19.RAST.CDS.1662 or Paenibacillus_graminis_RSA19.RAST.CDS.2467 or Paenibacillus_graminis_RSA19.RAST.CDS.2656 or Paenibacillus_graminis_RSA19.RAST.CDS.3196 or Paenibacillus_graminis_RSA19.RAST.CDS.3197 or Paenibacillus_graminis_RSA19.RAST.CDS.4916 or Paenibacillus_graminis_RSA19.RAST.CDS.4924 or Paenibacillus_graminis_RSA19.RAST.CDS.6460 or Paenibacillus_graminis_RSA19.RAST.CDS.2471 or Paenibacillus_graminis_RSA19.RAST.CDS.2464 or Paenibacillus_graminis_RSA19.RAST.CDS.3673 or Paenibacillus_graminis_RSA19.RAST.CDS.1477 or Paenibacillus_graminis_RSA19.RAST.CDS.4918 or Paenibacillus_graminis_RSA19.RAST.CDS.6459 or Paenibacillus_graminis_RSA19.RAST.CDS.316 or Paenibacillus_graminis_RSA19.RAST.CDS.6461 or Paenibacillus_graminis_RSA19.RAST.CDS.372 or Paenibacillus_graminis_RSA19.RAST.CDS.831 or Paenibacillus_graminis_RSA19.RAST.CDS.1661 or Paenibacillus_graminis_RSA19.RAST.CDS.2469 or Paenibacillus_graminis_RSA19.RAST.CDS.4926

6. 15-methyl-hexa-decanoyl-ACP[acyl-carrier-protein] transferase, EC 2.3.1.180
   15-methyl-hexa-decanoyl-ACP + CoA <=> acyl carrier protein + fa11coa, Iso-C17:0 CoA Isoheptadecanoyl-CoA  (cytoplasm)
   Genes: Paenibacillus_graminis_RSA19.RAST.CDS.316 or Paenibacillus_graminis_RSA19.RAST.CDS.6459 or Paenibacillus_graminis_RSA19.RAST.CDS.4918 or Paenibacillus_graminis_RSA19.RAST.CDS.1477 or Paenibacillus_graminis_RSA19.RAST.CDS.3673 or Paenibacillus_graminis_RSA19.RAST.CDS.4926 or Paenibacillus_graminis_RSA19.RAST.CDS.2469 or Paenibacillus_graminis_RSA19.RAST.CDS.1661 or Paenibacillus_graminis_RSA19.RAST.CDS.831 or Paenibacillus_graminis_RSA19.RAST.CDS.6461 or Paenibacillus_graminis_RSA19.RAST.CDS.372 or Paenibacillus_graminis_RSA19.RAST.CDS.3196 or Paenibacillus_graminis_RSA19.RAST.CDS.2656 or Paenibacillus_graminis_RSA19.RAST.CDS.6458 or Paenibacillus_graminis_RSA19.RAST.CDS.2467 or Paenibacillus_graminis_RSA19.RAST.CDS.1662 or Paenibacillus_graminis_RSA19.RAST.CDS.5526 or Paenibacillus_graminis_RSA19.RAST.CDS.4927 or Paenibacillus_graminis_RSA19.RAST.CDS.832 or Paenibacillus_graminis_RSA19.RAST.CDS.1476 or Paenibacillus_graminis_RSA19.RAST.CDS.2464 or Paenibacillus_graminis_RSA19.RAST.CDS.2471 or Paenibacillus_graminis_RSA19.RAST.CDS.6460 or Paenibacillus_graminis_RSA19.RAST.CDS.4924 or Paenibacillus_graminis_RSA19.RAST.CDS.3197 or Paenibacillus_graminis_RSA19.RAST.CDS.4916

7. 13-methyl-tetra-decanoyl-ACP[acyl-carrier-protein] transferase, EC 2.3.1.180
   13-methyl-tetra-decanoyl-ACP + CoA <=> acyl carrier protein + fa3coa,Iso-C15:0 CoA Isopentadecanoyl-CoA  (cytoplasm)
   Genes: Paenibacillus_graminis_RSA19.RAST.CDS.6459 or Paenibacillus_graminis_RSA19.RAST.CDS.316 or Paenibacillus_graminis_RSA19.RAST.CDS.1477 or Paenibacillus_graminis_RSA19.RAST.CDS.4918 or Paenibacillus_graminis_RSA19.RAST.CDS.3673 or Paenibacillus_graminis_RSA19.RAST.CDS.1661 or Paenibacillus_graminis_RSA19.RAST.CDS.4926 or Paenibacillus_graminis_RSA19.RAST.CDS.2469 or Paenibacillus_graminis_RSA19.RAST.CDS.831 or Paenibacillus_graminis_RSA19.RAST.CDS.6461 or Paenibacillus_graminis_RSA19.RAST.CDS.372 or Paenibacillus_graminis_RSA19.RAST.CDS.3196 or Paenibacillus_graminis_RSA19.RAST.CDS.1662 or Paenibacillus_graminis_RSA19.RAST.CDS.6458 or Paenibacillus_graminis_RSA19.RAST.CDS.2467 or Paenibacillus_graminis_RSA19.RAST.CDS.2656 or Paenibacillus_graminis_RSA19.RAST.CDS.1476 or Paenibacillus_graminis_RSA19.RAST.CDS.4927 or Paenibacillus_graminis_RSA19.RAST.CDS.5526 or Paenibacillus_graminis_RSA19.RAST.CDS.832 or Paenibacillus_graminis_RSA19.RAST.CDS.2464 or Paenibacillus_graminis_RSA19.RAST.CDS.6460 or Paenibacillus_graminis_RSA19.RAST.CDS.2471 or Paenibacillus_graminis_RSA19.RAST.CDS.3197 or Paenibacillus_graminis_RSA19.RAST.CDS.4916 or Paenibacillus_graminis_RSA19.RAST.CDS.4924

8. 12-methyl-tridecanoyl-ACP[acyl-carrier-protein] transferase, EC 2.3.1.180
   12-methyl-tridecanoyl-ACP + CoA <=> acyl carrier protein + fa1coa,Iso-C14:0 CoA Isotetradecanoyl-CoA  (cytoplasm)
   Genes: Paenibacillus_graminis_RSA19.RAST.CDS.1661 or Paenibacillus_graminis_RSA19.RAST.CDS.4926 or Paenibacillus_graminis_RSA19.RAST.CDS.2469 or Paenibacillus_graminis_RSA19.RAST.CDS.831 or Paenibacillus_graminis_RSA19.RAST.CDS.372 or Paenibacillus_graminis_RSA19.RAST.CDS.6461 or Paenibacillus_graminis_RSA19.RAST.CDS.6459 or Paenibacillus_graminis_RSA19.RAST.CDS.316 or Paenibacillus_graminis_RSA19.RAST.CDS.1477 or Paenibacillus_graminis_RSA19.RAST.CDS.4918 or Paenibacillus_graminis_RSA19.RAST.CDS.3673 or Paenibacillus_graminis_RSA19.RAST.CDS.2464 or Paenibacillus_graminis_RSA19.RAST.CDS.6460 or Paenibacillus_graminis_RSA19.RAST.CDS.2471 or Paenibacillus_graminis_RSA19.RAST.CDS.4916 or Paenibacillus_graminis_RSA19.RAST.CDS.3197 or Paenibacillus_graminis_RSA19.RAST.CDS.4924 or Paenibacillus_graminis_RSA19.RAST.CDS.3196 or Paenibacillus_graminis_RSA19.RAST.CDS.1662 or Paenibacillus_graminis_RSA19.RAST.CDS.6458 or Paenibacillus_graminis_RSA19.RAST.CDS.2467 or Paenibacillus_graminis_RSA19.RAST.CDS.2656 or Paenibacillus_graminis_RSA19.RAST.CDS.1476 or Paenibacillus_graminis_RSA19.RAST.CDS.5526 or Paenibacillus_graminis_RSA19.RAST.CDS.4927 or Paenibacillus_graminis_RSA19.RAST.CDS.832

9. 3-methylbutanoyl-CoA[acyl-carrier-protein] transferase, EC 2.3.1.180
   acyl carrier protein + Isovaleryl-CoA <=> 3-methylbutanoyl-ACP,isovaleryl-ACP + CoA  (cytoplasm)
   Genes: Paenibacillus_graminis_RSA19.RAST.CDS.6458 or Paenibacillus_graminis_RSA19.RAST.CDS.2467 or Paenibacillus_graminis_RSA19.RAST.CDS.1662 or Paenibacillus_graminis_RSA19.RAST.CDS.2656 or Paenibacillus_graminis_RSA19.RAST.CDS.1476 or Paenibacillus_graminis_RSA19.RAST.CDS.5526 or Paenibacillus_graminis_RSA19.RAST.CDS.4927 or Paenibacillus_graminis_RSA19.RAST.CDS.832 or Paenibacillus_graminis_RSA19.RAST.CDS.3196 or Paenibacillus_graminis_RSA19.RAST.CDS.6460 or Paenibacillus_graminis_RSA19.RAST.CDS.2471 or Paenibacillus_graminis_RSA19.RAST.CDS.4916 or Paenibacillus_graminis_RSA19.RAST.CDS.3197 or Paenibacillus_graminis_RSA19.RAST.CDS.4924 or Paenibacillus_graminis_RSA19.RAST.CDS.2464 or Paenibacillus_graminis_RSA19.RAST.CDS.3673 or Paenibacillus_graminis_RSA19.RAST.CDS.6459 or Paenibacillus_graminis_RSA19.RAST.CDS.316 or Paenibacillus_graminis_RSA19.RAST.CDS.1477 or Paenibacillus_graminis_RSA19.RAST.CDS.4918 or Paenibacillus_graminis_RSA19.RAST.CDS.831 or Paenibacillus_graminis_RSA19.RAST.CDS.372 or Paenibacillus_graminis_RSA19.RAST.CDS.6461 or Paenibacillus_graminis_RSA19.RAST.CDS.1661 or Paenibacillus_graminis_RSA19.RAST.CDS.2469 or Paenibacillus_graminis_RSA19.RAST.CDS.4926

10. hexadecanoyl-ACP[acyl-carrier-protein] transferase, EC 2.3.1.180
   CoA + Palmitoyl-ACP (n-C16:0ACP) <=> acyl carrier protein + Palmitoyl-CoA (n-C16:0CoA)  (cytoplasm)
   Genes: Paenibacillus_graminis_RSA19.RAST.CDS.1661 or Paenibacillus_graminis_RSA19.RAST.CDS.2469 or Paenibacillus_graminis_RSA19.RAST.CDS.4926 or Paenibacillus_graminis_RSA19.RAST.CDS.831 or Paenibacillus_graminis_RSA19.RAST.CDS.6461 or Paenibacillus_graminis_RSA19.RAST.CDS.372 or Paenibacillus_graminis_RSA19.RAST.CDS.6459 or Paenibacillus_graminis_RSA19.RAST.CDS.316 or Paenibacillus_graminis_RSA19.RAST.CDS.4918 or Paenibacillus_graminis_RSA19.RAST.CDS.1477 or Paenibacillus_graminis_RSA19.RAST.CDS.3673 or Paenibacillus_graminis_RSA19.RAST.CDS.2464 or Paenibacillus_graminis_RSA19.RAST.CDS.6460 or Paenibacillus_graminis_RSA19.RAST.CDS.2471 or Paenibacillus_graminis_RSA19.RAST.CDS.4916 or Paenibacillus_graminis_RSA19.RAST.CDS.3197 or Paenibacillus_graminis_RSA19.RAST.CDS.4924 or Paenibacillus_graminis_RSA19.RAST.CDS.3196 or Paenibacillus_graminis_RSA19.RAST.CDS.2467 or Paenibacillus_graminis_RSA19.RAST.CDS.6458 or Paenibacillus_graminis_RSA19.RAST.CDS.1662 or Paenibacillus_graminis_RSA19.RAST.CDS.2656 or Paenibacillus_graminis_RSA19.RAST.CDS.1476 or Paenibacillus_graminis_RSA19.RAST.CDS.832 or Paenibacillus_graminis_RSA19.RAST.CDS.5526 or Paenibacillus_graminis_RSA19.RAST.CDS.4927

11. stearyl-ACP[acyl-carrier-protein] transferase, EC 2.3.1.180
   CoA + Octadecanoyl-ACP (n-C18:0ACP) <=> acyl carrier protein + Stearoyl-CoA (n-C18:0CoA)  (cytoplasm)
   Genes: Paenibacillus_graminis_RSA19.RAST.CDS.3673 or Paenibacillus_graminis_RSA19.RAST.CDS.6459 or Paenibacillus_graminis_RSA19.RAST.CDS.316 or Paenibacillus_graminis_RSA19.RAST.CDS.1477 or Paenibacillus_graminis_RSA19.RAST.CDS.4918 or Paenibacillus_graminis_RSA19.RAST.CDS.831 or Paenibacillus_graminis_RSA19.RAST.CDS.6461 or Paenibacillus_graminis_RSA19.RAST.CDS.372 or Paenibacillus_graminis_RSA19.RAST.CDS.1661 or Paenibacillus_graminis_RSA19.RAST.CDS.2469 or Paenibacillus_graminis_RSA19.RAST.CDS.4926 or Paenibacillus_graminis_RSA19.RAST.CDS.1662 or Paenibacillus_graminis_RSA19.RAST.CDS.6458 or Paenibacillus_graminis_RSA19.RAST.CDS.2467 or Paenibacillus_graminis_RSA19.RAST.CDS.2656 or Paenibacillus_graminis_RSA19.RAST.CDS.1476 or Paenibacillus_graminis_RSA19.RAST.CDS.5526 or Paenibacillus_graminis_RSA19.RAST.CDS.832 or Paenibacillus_graminis_RSA19.RAST.CDS.4927 or Paenibacillus_graminis_RSA19.RAST.CDS.3196 or Paenibacillus_graminis_RSA19.RAST.CDS.6460 or Paenibacillus_graminis_RSA19.RAST.CDS.2471 or Paenibacillus_graminis_RSA19.RAST.CDS.3197 or Paenibacillus_graminis_RSA19.RAST.CDS.4916 or Paenibacillus_graminis_RSA19.RAST.CDS.4924 or Paenibacillus_graminis_RSA19.RAST.CDS.2464

12. tetradecanoyl-ACP[acyl-carrier-protein] transferase, EC 2.3.1.180
   CoA + Myristoyl-ACP (n-C14:0ACP) <=> acyl carrier protein + Tetradecanoyl-CoA (n-C14:0CoA)  (cytoplasm)
   Genes: Paenibacillus_graminis_RSA19.RAST.CDS.1661 or Paenibacillus_graminis_RSA19.RAST.CDS.4926 or Paenibacillus_graminis_RSA19.RAST.CDS.2469 or Paenibacillus_graminis_RSA19.RAST.CDS.6461 or Paenibacillus_graminis_RSA19.RAST.CDS.372 or Paenibacillus_graminis_RSA19.RAST.CDS.831 or Paenibacillus_graminis_RSA19.RAST.CDS.4918 or Paenibacillus_graminis_RSA19.RAST.CDS.1477 or Paenibacillus_graminis_RSA19.RAST.CDS.6459 or Paenibacillus_graminis_RSA19.RAST.CDS.316 or Paenibacillus_graminis_RSA19.RAST.CDS.3673 or Paenibacillus_graminis_RSA19.RAST.CDS.2464 or Paenibacillus_graminis_RSA19.RAST.CDS.3197 or Paenibacillus_graminis_RSA19.RAST.CDS.4916 or Paenibacillus_graminis_RSA19.RAST.CDS.4924 or Paenibacillus_graminis_RSA19.RAST.CDS.6460 or Paenibacillus_graminis_RSA19.RAST.CDS.2471 or Paenibacillus_graminis_RSA19.RAST.CDS.3196 or Paenibacillus_graminis_RSA19.RAST.CDS.1476 or Paenibacillus_graminis_RSA19.RAST.CDS.5526 or Paenibacillus_graminis_RSA19.RAST.CDS.832 or Paenibacillus_graminis_RSA19.RAST.CDS.4927 or Paenibacillus_graminis_RSA19.RAST.CDS.6458 or Paenibacillus_graminis_RSA19.RAST.CDS.1662 or Paenibacillus_graminis_RSA19.RAST.CDS.2467 or Paenibacillus_graminis_RSA19.RAST.CDS.2656

13. myristoyl-1-acylglycerol-3-phosphate O-acyltransferase, EC 2.3.1.51
   1-tetradecanoyl-sn-glycerol 3-phosphate + Tetradecanoyl-CoA (n-C14:0CoA) => CoA + 1,2-ditetradecanoyl-sn-glycerol 3-phosphate  (cytoplasm)
   Genes: Paenibacillus_graminis_RSA19.RAST.CDS.7196

14. CDP-diacylglycerol synthetase (n-C14:0), EC 2.7.7.41
   CTP + H+ + 1,2-ditetradecanoyl-sn-glycerol 3-phosphate => CDP-1,2-ditetradecanoylglycerol + Diphosphate  (cytoplasm)
   Genes: Paenibacillus_graminis_RSA19.RAST.CDS.2552 or Paenibacillus_graminis_RSA19.RAST.CDS.2782

15. Phosphatidylglycerol synthase (n-C14:0), EC 2.7.8.5
   CDP-1,2-ditetradecanoylglycerol + Glycerol 3-phosphate => CMP + H+ + Phosphatidylglycerophosphate (ditetradecanoyl, n-C14:0)  (cytoplasm)
   Genes: Paenibacillus_graminis_RSA19.RAST.CDS.1992

16. Phosphatidylserine syntase (n-C14:0), EC 2.7.8.8
   CDP-1,2-ditetradecanoylglycerol + L-serine => CMP + H+ + phosphatidylserine (ditetradecanoyl, n-C14:0)  (cytoplasm)
   Genes: Paenibacillus_graminis_RSA19.RAST.CDS.5074

17. Phosphatidylserine decarboxylase (n-C14:0), EC 4.1.1.65
   H+ + phosphatidylserine (ditetradecanoyl, n-C14:0) => CO2 + phosphatidylethanolamine (ditetradecanoyl, n-C14:0)  (cytoplasm)
   Genes: Paenibacillus_graminis_RSA19.RAST.CDS.5823

18. stearoyl-1-acylglycerol-3-phosphate O-acyltransferase, EC 2.3.1.51
   1-octadecanoyl-sn-glycerol 3-phosphate + Stearoyl-CoA (n-C18:0CoA) => CoA + 1,2-dioctadecanoyl-sn-glycerol 3-phosphate  (cytoplasm)
   Genes: Paenibacillus_graminis_RSA19.RAST.CDS.7196

19. CDP-diacylglycerol synthetase (n-C18:0), EC 2.7.7.41
   CTP + H+ + 1,2-dioctadecanoyl-sn-glycerol 3-phosphate => CDP-1,2-dioctadecanoylglycerol + Diphosphate  (cytoplasm)
   Genes: Paenibacillus_graminis_RSA19.RAST.CDS.2782 or Paenibacillus_graminis_RSA19.RAST.CDS.2552

20. Phosphatidylglycerol synthase (n-C18:0), EC 2.7.8.5
   CDP-1,2-dioctadecanoylglycerol + Glycerol 3-phosphate => CMP + H+ + Phosphatidylglycerophosphate (dioctadecanoyl, n-C18:0)  (cytoplasm)
   Genes: Paenibacillus_graminis_RSA19.RAST.CDS.1992

21. phosphatidylglycerol phosphate phosphatase (n-C18:0), EC 3.1.3.27
   H2O + Phosphatidylglycerophosphate (dioctadecanoyl, n-C18:0) => Phosphatidylglycerol (dioctadecanoyl, n-C18:0) + phosphate  (cytoplasm)

22. stearoyl-cardiolipin synthase, EC 2.7.8.-
   2 Phosphatidylglycerol (dioctadecanoyl, n-C18:0) <=> cardiolipin (tetraoctadecanoyl, n-C18:0) + Glycerol  (cytoplasm)
   Genes: Paenibacillus_graminis_RSA19.RAST.CDS.6478 or Paenibacillus_graminis_RSA19.RAST.CDS.5936 or Paenibacillus_graminis_RSA19.RAST.CDS.797

23. myristoyl-cardiolipin synthase, EC 2.7.8.-
   2 Phosphatidylglycerol (ditetradecanoyl, n-C14:0) <=> cardiolipin (tetratetradecanoyl, n-C14:0) + Glycerol  (cytoplasm)
   Genes: Paenibacillus_graminis_RSA19.RAST.CDS.797 or Paenibacillus_graminis_RSA19.RAST.CDS.5936 or Paenibacillus_graminis_RSA19.RAST.CDS.6478

24. palmitoyl-cardiolipin synthase, EC 2.7.8.-
   2 Phosphatidylglycerol (dihexadecanoyl, n-C16:0) <=> cardiolipin (tetrahexadecanoyl, n-C16:0) + Glycerol  (cytoplasm)
   Genes: Paenibacillus_graminis_RSA19.RAST.CDS.797 or Paenibacillus_graminis_RSA19.RAST.CDS.5936 or Paenibacillus_graminis_RSA19.RAST.CDS.6478

25. anteisopentadecanoyl-cardiolipin synthase, EC 2.7.8.-
   2 Phosphatidylglycerol (12-methyl-tetradecanoyl, anteiso-C15) <=> cardiolipin (12-methyl-tetradecanoyl, anteiso-C15) + Glycerol  (cytoplasm)
   Genes: Paenibacillus_graminis_RSA19.RAST.CDS.5936 or Paenibacillus_graminis_RSA19.RAST.CDS.797 or Paenibacillus_graminis_RSA19.RAST.CDS.6478

26. anteisoheptadecanoyl-cardiolipin synthase, EC 2.7.8.-
   2 Phosphatidylglycerol (14-methyl-hexadecanoyl, anteiso-C17) <=> cardiolipin (14-methyl-hexadecanoyl, anteiso-C17) + Glycerol  (cytoplasm)
   Genes: Paenibacillus_graminis_RSA19.RAST.CDS.5936 or Paenibacillus_graminis_RSA19.RAST.CDS.797 or Paenibacillus_graminis_RSA19.RAST.CDS.6478

27. isotetradecanoyl-cardiolipin synthase, EC 2.7.8.-
   2 Phosphatidylglycerol (12-methyltridecanoyl, iso-C14) <=> cardiolipin (12-methyl-tridecanoyl, iso-C14) + Glycerol  (cytoplasm)
   Genes: Paenibacillus_graminis_RSA19.RAST.CDS.6478 or Paenibacillus_graminis_RSA19.RAST.CDS.5936 or Paenibacillus_graminis_RSA19.RAST.CDS.797

28. isopentadecanoyl-cardiolipin synthase, EC 2.7.8.-
   2 Phosphatidylglycerol (13-methyltetradecanoyl, iso-C15) <=> cardiolipin (13-methyl-tetradecanoyl, iso-C15) + Glycerol  (cytoplasm)
   Genes: Paenibacillus_graminis_RSA19.RAST.CDS.5936 or Paenibacillus_graminis_RSA19.RAST.CDS.797 or Paenibacillus_graminis_RSA19.RAST.CDS.6478

29. isohexadecanoyl-cardiolipin synthase, EC 2.7.8.-
   2 Phosphatidylglycerol (14-methylpentadecanoyl, iso-C16) <=> cardiolipin (14-methyl-pentadecanoyl, iso-C16) + Glycerol  (cytoplasm)
   Genes: Paenibacillus_graminis_RSA19.RAST.CDS.6478 or Paenibacillus_graminis_RSA19.RAST.CDS.5936 or Paenibacillus_graminis_RSA19.RAST.CDS.797

30. isoheptadecanoyl-cardiolipin synthase, EC 2.7.8.-
   2 Phosphatidylglycerol (15-methyl-hexadecanoyl, iso-C17) <=> cardiolipin (15-methyl-hexadecanoyl, iso-C17) + Glycerol  (cytoplasm)
   Genes: Paenibacillus_graminis_RSA19.RAST.CDS.797 or Paenibacillus_graminis_RSA19.RAST.CDS.5936 or Paenibacillus_graminis_RSA19.RAST.CDS.6478

31. Glycerol dehydrogenase, EC 1.1.1.6
   Glycerol + NAD+ => glycerone + H+ + NADH  (cytoplasm)
   Genes: Paenibacillus_graminis_RSA19.RAST.CDS.2386 or Paenibacillus_graminis_RSA19.RAST.CDS.4134 or Paenibacillus_graminis_RSA19.RAST.CDS.3758

32. dihydroxyacetone kinase, EC 2.7.1.29
   ATP + glycerone => ADP + Dihydroxyacetone phosphate + H+  (cytoplasm)
   Genes: Paenibacillus_graminis_RSA19.RAST.CDS.2385 or Paenibacillus_graminis_RSA19.RAST.CDS.3570

33. Alkaline Phosphatase, EC 3.1.3.1
   Dihydroxyacetone phosphate + H2O => glycerone + phosphate  (cytoplasm)
   Genes: Paenibacillus_graminis_RSA19.RAST.CDS.2683 or Paenibacillus_graminis_RSA19.RAST.CDS.4644 or Paenibacillus_graminis_RSA19.RAST.CDS.2218

34. Glycerol-3-Phosphate Dehydrogenase (NAD), EC 1.1.1.94
   Glycerol 3-phosphate + NAD+ <=> Dihydroxyacetone phosphate + H+ + NADH  (cytoplasm)
   Genes: Paenibacillus_graminis_RSA19.RAST.CDS.7200

35. Glycerol Kinase, EC 2.7.1.30
   ATP + Glycerol => ADP + Glycerol 3-phosphate + H+  (cytoplasm)
   Genes: Paenibacillus_graminis_RSA19.RAST.CDS.7171

36. glycerol-3-phosphate acyltransferase (C12:0), EC 2.3.1.15
   Dodecanoyl-ACP (n-C12:0ACP) + Glycerol 3-phosphate => 1-acyl-sn-glycerol 3-phosphate(2-) + acyl carrier protein  (cytoplasm)
   Genes: Paenibacillus_graminis_RSA19.RAST.CDS.374 and Paenibacillus_graminis_RSA19.RAST.CDS.7199

37. 1-tetradecanoyl-sn-glycerol 3-phosphate O-acyltransferase (n-C12:0), EC 2.3.1.51
   1-acyl-sn-glycerol 3-phosphate(2-) + Dodecanoyl-ACP (n-C12:0ACP) => acyl carrier protein + 1,2-didodecanoyl-sn-glycerol 3-phosphate  (cytoplasm)
   Genes: Paenibacillus_graminis_RSA19.RAST.CDS.7196

38. CDP-diacylglycerol synthetase (n-C12:0), EC 2.7.7.41
   CTP + H+ + 1,2-didodecanoyl-sn-glycerol 3-phosphate => CDP-1,2-didodecanoylglycerol + Diphosphate  (cytoplasm)
   Genes: Paenibacillus_graminis_RSA19.RAST.CDS.2552 or Paenibacillus_graminis_RSA19.RAST.CDS.2782

39. Phosphatidylglycerol synthase (n-C12:0), EC 2.7.8.5
   CDP-1,2-didodecanoylglycerol + Glycerol 3-phosphate => CMP + H+ + Phosphatidylglycerophosphate (didodecanoyl, n-C12:0)  (cytoplasm)
   Genes: Paenibacillus_graminis_RSA19.RAST.CDS.1992

40. Phosphatidylserine syntase (n-C12:0), EC 2.7.8.8
   CDP-1,2-didodecanoylglycerol + L-serine => CMP + H+ + phosphatidylserine (didodecanoyl, n-C12:0)  (cytoplasm)
   Genes: Paenibacillus_graminis_RSA19.RAST.CDS.5074

41. Phosphatidylserine decarboxylase (n-C12:0), EC 4.1.1.65
   H+ + phosphatidylserine (didodecanoyl, n-C12:0) => CO2 + phosphatidylethanolamine (didodecanoyl, n-C12:0)  (cytoplasm)
   Genes: Paenibacillus_graminis_RSA19.RAST.CDS.5823

42. Lysophospholipase L1 (2-acylglycerophosphotidate, n-C12:0), EC 3.1.1.5
   1-acyl-sn-glycerol 3-phosphate(2-) + H2O => laurate + Glycerol 3-phosphate + H+  (cytoplasm)
   Genes: Paenibacillus_graminis_RSA19.RAST.CDS.697

43. glycerol-3-phosphate acyltransferase (C14:0), EC 2.3.1.15
   Glycerol 3-phosphate + Myristoyl-ACP (n-C14:0ACP) => 1-tetradecanoyl-sn-glycerol 3-phosphate + acyl carrier protein  (cytoplasm)
   Genes: Paenibacillus_graminis_RSA19.RAST.CDS.374 and Paenibacillus_graminis_RSA19.RAST.CDS.7199

44. 1-tetradecanoyl-sn-glycerol 3-phosphate O-acyltransferase (n-C14:0), EC 2.3.1.51
   1-tetradecanoyl-sn-glycerol 3-phosphate + Myristoyl-ACP (n-C14:0ACP) => acyl carrier protein + 1,2-ditetradecanoyl-sn-glycerol 3-phosphate  (cytoplasm)
   Genes: Paenibacillus_graminis_RSA19.RAST.CDS.7196

45. Lysophospholipase L1 (2-acylglycerophosphotidate, n-C14:0), EC 3.1.1.5
   1-tetradecanoyl-sn-glycerol 3-phosphate + H2O => Glycerol 3-phosphate + H+ + tetradecanoate (n-C14:0)  (cytoplasm)
   Genes: Paenibacillus_graminis_RSA19.RAST.CDS.697

46. glycerol-3-phosphate acyltransferase (C14:1), EC 2.3.1.15
   Glycerol 3-phosphate + cis-tetradec-7-enoyl-[acyl-carrier protein] (n-C14:1) => 1-tetradec-7-enoyl-sn-glycerol 3-phosphate + acyl carrier protein  (cytoplasm)
   Genes: Paenibacillus_graminis_RSA19.RAST.CDS.7199 and Paenibacillus_graminis_RSA19.RAST.CDS.374

47. 1-tetradec-7-enoyl-sn-glycerol 3-phosphate O-acyltransferase (n-C14:1), EC 2.3.1.51
   1-tetradec-7-enoyl-sn-glycerol 3-phosphate + cis-tetradec-7-enoyl-[acyl-carrier protein] (n-C14:1) => acyl carrier protein + 1,2-ditetradec-7-enoyl-sn-glycerol 3-phosphate  (cytoplasm)
   Genes: Paenibacillus_graminis_RSA19.RAST.CDS.7196

48. CDP-diacylglycerol synthetase (n-C14:1), EC 2.7.7.41
   CTP + H+ + 1,2-ditetradec-7-enoyl-sn-glycerol 3-phosphate => CDP-1,2-ditetradec-7-enoylglycerol + Diphosphate  (cytoplasm)
   Genes: Paenibacillus_graminis_RSA19.RAST.CDS.2552 or Paenibacillus_graminis_RSA19.RAST.CDS.2782

49. Phosphatidylglycerol synthase (n-C14:1), EC 2.7.8.5
   CDP-1,2-ditetradec-7-enoylglycerol + Glycerol 3-phosphate => CMP + H+ + Phosphatidylglycerophosphate (ditetradec-7-enoyl, n-C14:1)  (cytoplasm)
   Genes: Paenibacillus_graminis_RSA19.RAST.CDS.1992

50. Phosphatidylserine syntase (n-C14:1), EC 2.7.8.8
   CDP-1,2-ditetradec-7-enoylglycerol + L-serine => CMP + H+ + phosphatidylserine (ditetradec-7-enoyl, n-C14:1)  (cytoplasm)
   Genes: Paenibacillus_graminis_RSA19.RAST.CDS.5074

51. Phosphatidylserine decarboxylase (n-C14:1), EC 4.1.1.65
   H+ + phosphatidylserine (ditetradec-7-enoyl, n-C14:1) => CO2 + phosphatidylethanolamine (ditetradec-7-enoyl, n-C14:1)  (cytoplasm)
   Genes: Paenibacillus_graminis_RSA19.RAST.CDS.5823

52. Lysophospholipase L1 (2-acylglycerophosphotidate, n-C14:1), EC 3.1.1.5
   1-tetradec-7-enoyl-sn-glycerol 3-phosphate + H2O => Glycerol 3-phosphate + H+ + tetradecenoate (n-C14:1)  (cytoplasm)
   Genes: Paenibacillus_graminis_RSA19.RAST.CDS.697

53. glycerol-3-phosphate acyltransferase (C16:0), EC 2.3.1.15
   Glycerol 3-phosphate + Palmitoyl-ACP (n-C16:0ACP) => 1-hexadecanoyl-sn-glycerol 3-phosphate + acyl carrier protein  (cytoplasm)
   Genes: Paenibacillus_graminis_RSA19.RAST.CDS.374 and Paenibacillus_graminis_RSA19.RAST.CDS.7199

54. palmitoyl-1-acylglycerol-3-phosphate O-acyltransferase, EC 2.3.1.51
   1-hexadecanoyl-sn-glycerol 3-phosphate + Palmitoyl-CoA (n-C16:0CoA) => CoA + 1,2-dihexadecanoyl-sn-glycerol 3-phosphate  (cytoplasm)
   Genes: Paenibacillus_graminis_RSA19.RAST.CDS.7196

55. CDP-diacylglycerol synthetase (n-C16:0), EC 2.7.7.41
   CTP + H+ + 1,2-dihexadecanoyl-sn-glycerol 3-phosphate => CDP-1,2-dihexadecanoylglycerol + Diphosphate  (cytoplasm)
   Genes: Paenibacillus_graminis_RSA19.RAST.CDS.2552 or Paenibacillus_graminis_RSA19.RAST.CDS.2782

56. Phosphatidylglycerol synthase (n-C16:0), EC 2.7.8.5
   CDP-1,2-dihexadecanoylglycerol + Glycerol 3-phosphate => CMP + H+ + Phosphatidylglycerophosphate (dihexadecanoyl, n-C16:0)  (cytoplasm)
   Genes: Paenibacillus_graminis_RSA19.RAST.CDS.1992

57. Phosphatidylserine syntase (n-C16:0), EC 2.7.8.8
   CDP-1,2-dihexadecanoylglycerol + L-serine => CMP + H+ + phosphatidylserine (dihexadecanoyl, n-C16:0)  (cytoplasm)
   Genes: Paenibacillus_graminis_RSA19.RAST.CDS.5074

58. Phosphatidylserine decarboxylase (n-C16:0), EC 4.1.1.65
   H+ + phosphatidylserine (dihexadecanoyl, n-C16:0) => CO2 + phosphatidylethanolamine (dihexadecanoyl, n-C16:0)  (cytoplasm)
   Genes: Paenibacillus_graminis_RSA19.RAST.CDS.5823

59. 1-hexadecanoyl-sn-glycerol 3-phosphate O-acyltransferase (n-C16:0), EC 2.3.1.51
   1-hexadecanoyl-sn-glycerol 3-phosphate + Palmitoyl-ACP (n-C16:0ACP) => acyl carrier protein + 1,2-dihexadecanoyl-sn-glycerol 3-phosphate  (cytoplasm)
   Genes: Paenibacillus_graminis_RSA19.RAST.CDS.7196

60. Lysophospholipase L1 (2-acylglycerophosphotidate, n-C16:0), EC 3.1.1.5
   1-hexadecanoyl-sn-glycerol 3-phosphate + H2O => Glycerol 3-phosphate + H+ + Hexadecanoate (n-C16:0)  (cytoplasm)
   Genes: Paenibacillus_graminis_RSA19.RAST.CDS.697

61. glycerol-3-phosphate acyltransferase (C16:1), EC 2.3.1.15
   Glycerol 3-phosphate + cis-hexadec-9-enoyl-[acyl-carrier protein] (n-C16:1) => 1-hexadec-9-enoyl-sn-glycerol 3-phosphate + acyl carrier protein  (cytoplasm)
   Genes: Paenibacillus_graminis_RSA19.RAST.CDS.7199 and Paenibacillus_graminis_RSA19.RAST.CDS.374

62. 1-hexadec-7-enoyl-sn-glycerol 3-phosphate O-acyltransferase (n-C16:1), EC 2.3.1.51
   1-hexadec-9-enoyl-sn-glycerol 3-phosphate + cis-hexadec-9-enoyl-[acyl-carrier protein] (n-C16:1) => acyl carrier protein + 1,2-dihexadec-9-enoyl-sn-glycerol 3-phosphate  (cytoplasm)
   Genes: Paenibacillus_graminis_RSA19.RAST.CDS.7196

63. CDP-diacylglycerol synthetase (n-C16:1), EC 2.7.7.41
   CTP + H+ + 1,2-dihexadec-9-enoyl-sn-glycerol 3-phosphate => CDP-1,2-dihexadec-9-enoylglycerol + Diphosphate  (cytoplasm)
   Genes: Paenibacillus_graminis_RSA19.RAST.CDS.2552 or Paenibacillus_graminis_RSA19.RAST.CDS.2782

64. Phosphatidylglycerol synthase (n-C16:1), EC 2.7.8.5
   CDP-1,2-dihexadec-9-enoylglycerol + Glycerol 3-phosphate => CMP + H+ + Phosphatidylglycerophosphate (dihexadec-9-enoyl, n-C16:1)  (cytoplasm)
   Genes: Paenibacillus_graminis_RSA19.RAST.CDS.1992

65. Phosphatidylserine syntase (n-C16:1), EC 2.7.8.8
   CDP-1,2-dihexadec-9-enoylglycerol + L-serine => CMP + H+ + phosphatidylserine (dihexadec-9-enoyl, n-C16:1)  (cytoplasm)
   Genes: Paenibacillus_graminis_RSA19.RAST.CDS.5074

66. Phosphatidylserine decarboxylase (n-C16:1), EC 4.1.1.65
   H+ + phosphatidylserine (dihexadec-9-enoyl, n-C16:1) => CO2 + phosphatidylethanolamine (dihexadec-9enoyl, n-C16:1)  (cytoplasm)
   Genes: Paenibacillus_graminis_RSA19.RAST.CDS.5823

67. Lysophospholipase L1 (2-acylglycerophosphotidate, n-C16:1), EC 3.1.1.5
   1-hexadec-9-enoyl-sn-glycerol 3-phosphate + H2O => Glycerol 3-phosphate + H+ + Hexadecenoate (n-C16:1)  (cytoplasm)
   Genes: Paenibacillus_graminis_RSA19.RAST.CDS.697

68. glycerol-3-phosphate acyltransferase (C18:0), EC 2.3.1.15
   Glycerol 3-phosphate + Octadecanoyl-ACP (n-C18:0ACP) => 1-octadecanoyl-sn-glycerol 3-phosphate + acyl carrier protein  (cytoplasm)
   Genes: Paenibacillus_graminis_RSA19.RAST.CDS.7199 and Paenibacillus_graminis_RSA19.RAST.CDS.374

Subsystem: Glycerophospholipid metabolism